Purine nucleoside salvage in Halorubrum salipaludis

Class: Purine metabolism. Proteins placed by automatic annotation (unreviewed entries).

Member: purine-nucleoside phosphorylase (EC 2.4.2.1). Genes: mtnP (CK500_00170, A0A2A2FKN9)
  a purine D-ribonucleoside + phosphate = a purine nucleobase + alpha-D-ribose 1-phosphate [RHEA:19805]
